Cofactor and Prosthetic Group Biosynthesis in Bacillus sporothermodurans B4102
Subsystem of EMBL GEMs Bacillus sporothermodurans B4102, a genome-scale metabolic model of Bacillus sporothermodurans B4102. It holds 88 reactions and 84 genes.
The model file names no subsystems; reactions are grouped by the subsystem or pathway that their identifiers have in BiGG, VMH, KEGG or MetaCyc, so a group may be only a fragment of its pathway.

1. 4-aminobenzoate synthase (ADCL), EC 4.1.3.38
   4-amino-4-deoxychorismate => 4-Aminobenzoate + H+ + Pyruvate  (cytosol)
   Genes: WP_066227345.1

2. 1-deoxy-D-xylulose 5-phosphate synthase (DXPS), EC 2.2.1.7
   Glyceraldehyde 3-phosphate + H+ + Pyruvate => CO2 + 1-deoxy-D-xylulose 5-phosphate  (cytosol)
   Genes: dxs

3. 1-deoxy-D-xylulose reductoisomerase (DXPRIi), EC 1.1.1.267
   1-deoxy-D-xylulose 5-phosphate + H+ + NADPH => 2-C-methyl-D-erythritol 4-phosphate + NADP+  (cytosol)
   Genes: B5V89_RS04200

4. 2-C-methyl-D-erythritol 4-phosphate cytidylyltransferase (MEPCT), EC 2.7.7.60
   2-C-methyl-D-erythritol 4-phosphate + CTP + H+ => 4-(cytidine 5'-diphospho)-2-C-methyl-D-erythritol + Diphosphate  (cytosol)
   Genes: WP_066226379.1 or WP_066226623.1

5. 4-(cytidine 5'-diphospho)-2-C-methyl-D-erythritol kinase (CDPMEK), EC 2.7.1.148
   4-(cytidine 5'-diphospho)-2-C-methyl-D-erythritol + ATP => 2-phospho-4-(cytidine 5'-diphospho)-2-C-methyl-D-erythritol + ADP + H+  (cytosol)
   Genes: WP_066232946.1

6. 2-C-methyl-D-erythritol 2,4-cyclodiphosphate synthase (MECDPS), EC 4.6.1.12
   2-phospho-4-(cytidine 5'-diphospho)-2-C-methyl-D-erythritol => 2-C-methyl-D-erythritol 2,4-cyclodiphosphate + CMP  (cytosol)
   Genes: ispF

7. 2C-methyl-D-erythritol 2,4 cyclodiphosphate dehydratase (MECDPDH2)
   2-C-methyl-D-erythritol 2,4-cyclodiphosphate + NADH => 1-hydroxy-2-methyl-2-(E)-butenyl 4-diphosphate + H2O + NAD+  (cytosol)
   Genes: WP_066225911.1

8. 1-hydroxy-2-methyl-2-(E)-butenyl 4-diphosphate reductase (dmpp) (DMPPS), EC 1.17.1.2
   H+ + 1-hydroxy-2-methyl-2-(E)-butenyl 4-diphosphate + NADH => Dimethylallyl diphosphate + H2O + NAD+  (cytosol)
   Genes: B5V89_RS03330 or WP_066228688.1

9. Dimethylallyltranstransferase (DMATT), EC 2.5.1.1
   Dimethylallyl diphosphate + Isopentenyl diphosphate => Geranyl diphosphate + Diphosphate  (cytosol)
   Genes: B5V89_RS18530 or WP_084347853.1

10. Geranyltranstransferase (GRTT), EC 2.5.1.10
   Geranyl diphosphate + Isopentenyl diphosphate => Farnesyl diphosphate + Diphosphate  (cytosol)
   Genes: B5V89_RS18530 or WP_084347853.1

11. Octaprenyl pyrophosphate synthase (OCTDPS), EC 2.5.1.90
   Farnesyl diphosphate + 5 Isopentenyl diphosphate => All-trans-Octaprenyl diphosphate + 5 Diphosphate  (cytosol)

12. 1,4-dihydroxy-2-naphthoate octaprenyltransferase (DHNAOT)
   1,4-Dihydroxy-2-naphthoate + All-trans-Octaprenyl diphosphate => 2-Demethylmenaquinone 8 + CO2 + H+ + Diphosphate  (cytosol)

13. S-adenosylmethione:2-demethylmenaquinone methyltransferase (AMMQT8_2)
   2-Demethylmenaquinone 8 + S-Adenosyl-L-methionine => S-Adenosyl-L-homocysteine + H+ + Menaquinone 8  (cytosol)

14. 1-hydroxy-2-methyl-2-(E)-butenyl 4-diphosphate reductase (ipdp) (IPDPS), EC 1.17.1.2
   H+ + 1-hydroxy-2-methyl-2-(E)-butenyl 4-diphosphate + NADH => H2O + Isopentenyl diphosphate + NAD+  (cytosol)
   Genes: B5V89_RS03330 or WP_066228688.1

15. S-adenosylmethione:2-demthylmenaquinole methyltransferase (menaquinone 8) (AMMQLT8), EC 2.1.1.163
   2-Demethylmenaquinol 8 + S-Adenosyl-L-methionine => S-Adenosyl-L-homocysteine + H+ + Menaquinol 8  (cytosol)

16. 5-amino-6-(5-phosphoribosylamino)uracil reductase (APRAUR), EC 1.1.1.193
   5-Amino-6-(5'-phosphoribosylamino)uracil + H+ + NADPH => 5-Amino-6-(5'-phosphoribitylamino)uracil + NADP+  (cytosol)
   Genes: ribD

17. Pyrimidine phosphatase (PMDPHT), EC 3.1.3.-
   5-Amino-6-(5'-phosphoribitylamino)uracil + H2O => 4-(1-D-Ribitylamino)-5-aminouracil + Phosphate  (cytosol)

18. Riboflavin synthase (RBFSa), EC 2.5.1.78
   4-(1-D-Ribitylamino)-5-aminouracil + 3,4-dihydroxy-2-butanone 4-phosphate => 6,7-Dimethyl-8-(1-D-ribityl)lumazine + 2 H2O + Phosphate  (cytosol)
   Genes: WP_066235250.1 or (ribE and WP_066235250.1)

19. Riboflavin synthase (RBFSb), EC 2.5.1.9
   2 6,7-Dimethyl-8-(1-D-ribityl)lumazine => 4-(1-D-Ribitylamino)-5-aminouracil + Riboflavin  (cytosol)
   Genes: WP_066235250.1 or (ribE and WP_066235250.1)

20. Riboflavin kinase (RBFK), EC 2.7.1.26
   ATP + Riboflavin => ADP + FMN + H+  (cytosol)
   Genes: ribF

21. FMN adenylyltransferase (FMNAT), EC 2.7.7.2
   ATP + FMN + H+ => FAD + Diphosphate  (cytosol)
   Genes: ribF

22. FMN reductase (FMNRx), EC 1.5.1.42
   FMN + H+ + NADH => Reduced FMN + NAD+  (cytosol)
   Genes: WP_066233527.1 or WP_066234573.1

23. FMN reductase (FMNRx2), EC 1.5.1.39
   FMN + H+ + NADPH => Reduced FMN + NADP+  (cytosol)
   Genes: WP_066233527.1

24. Aspartate 1-decarboxylase (ASP1DC), EC 4.1.1.15
   L-Aspartate + H+ => Beta-Alanine + CO2  (cytosol)
   Genes: WP_066228569.1

25. Pantothenate synthase (PANTS), EC 6.3.2.1
   Beta-Alanine + ATP + (R)-Pantoate => AMP + H+ + (R)-Pantothenate + Diphosphate  (cytosol)
   Genes: WP_066228572.1

26. Pantothenate kinase (PNTK), EC 2.7.1.33
   ATP + (R)-Pantothenate => D-4'-Phosphopantothenate + ADP + H+  (cytosol)
   Genes: WP_066232889.1

27. Chorismate pyruvate lyase (CHRPL), EC 4.1.3.40
   Chorismate => 4-Hydroxybenzoate + Pyruvate  (cytosol)
   Genes: trpC

28. Cyclic pyranopterin monophosphate synthase (CPMPS), EC 4.1.99.18
   GTP + H2O => Cyclic pyranopterin monophosphate + Diphosphate  (cytosol)
   Genes: WP_066229328.1 and moaC

29. Molybdopterin synthase (MPTS)
   Cyclic pyranopterin monophosphate + Cu2+ + 2 MoaD Protein with thiocarboxylate => 5 H+ + 2 MoaD Protein with carboxylate + Molybdopterin  (cytosol)
   Genes: WP_066235228.1 and WP_066235231.1

30. Molybdopterin synthase sulfurylase (MPTSS)
   ATP + H+ + MoaD Protein with carboxylate => MoaD Protein with bound AMP + Diphosphate  (cytosol)
   Genes: WP_066235226.1

31. MoaD sulfuration (nadh, assumed) (MOADSUx)
   IscS with bound sulfur + MoaD Protein with bound AMP + NADH => AMP + IscS sulfur acceptor protein + MoaD Protein with thiocarboxylate + NAD+  (cytosol)
   Genes: WP_066227312.1 and WP_066235228.1

32. ISC Cysteine desulfuration (ICYSDS)
   L-Cysteine + IscS sulfur acceptor protein => L-Alanine + IscS with bound sulfur  (cytosol)
   Genes: WP_066227312.1

33. Molybdopterin adenylyltransferase (MPTAT), EC 2.7.7.75
   ATP + H+ + Molybdopterin => Adenylated molybdopterin + Diphosphate  (cytosol)
   Genes: WP_066226914.1

34. Bis-molybdenum cofactor synthase (BMOCOS)
   Molybdenum cofactor + Adenylated molybdopterin => AMP + Bis-molybdenum cofactor + Cu2+  (cytosol)
   Genes: WP_066229881.1

35. Bis-molybdopterin guanine dinucleotide synthase (single GDP) (BMOGDS1)
   Bis-molybdenum cofactor + GTP + H+ => Bis-molybdopterin mono-guanine dinucleotide + Diphosphate  (cytosol)
   Genes: WP_066235232.1

36. Bis-molybdopterin guanine dinucleotide synthase (BMOGDS2)
   Bis-molybdopterin mono-guanine dinucleotide + GTP + H+ => Bis-molybdopterin guanine dinucleotide + Diphosphate  (cytosol)
   Genes: WP_066235232.1

37. Molybdenum cofactor synthase (MOCOS)
   2 H+ + Molybdate + Adenylated molybdopterin => AMP + Cu2+ + H2O + Molybdenum cofactor  (cytosol)
   Genes: WP_066229881.1

38. 3,4-Dihydroxy-2-butanone-4-phosphate synthase (DB4PS), EC 4.1.99.12
   D-Ribulose 5-phosphate => 3,4-dihydroxy-2-butanone 4-phosphate + Formate + H+  (cytosol)
   Genes: WP_066232850.1 or WP_084347855.1

39. Dihydrofolate synthase (DHFS), EC 6.3.2.17
   ATP + Dihydropteroate + L-Glutamate => ADP + 7,8-Dihydrofolate + H+ + Phosphate  (cytosol)
   Genes: WP_066227185.1 or WP_084347981.1

40. Dihydrofolate reductase (DHFR), EC 1.5.1.3
   7,8-Dihydrofolate + H+ + NADPH <=> NADP+ + 5,6,7,8-Tetrahydrofolate  (cytosol)
   Genes: WP_066232536.1

41. Glutathione oxidoreductase (GTHOr), EC 1.8.1.7
   Oxidized glutathione + H+ + NADPH <=> 2 Reduced glutathione + NADP+  (cytosol)

42. GTP cyclohydrolase I (GTPCI), EC 3.5.4.16
   GTP + H2O => 2-Amino-4-hydroxy-6-(erythro-1,2,3-trihydroxypropyl)dihydropteridine triphosphate + Formate + H+  (cytosol)
   Genes: WP_066226562.1 or folE or WP_084347918.1

43. Dihydroneopterin triphosphate pyrophosphatase (DNTPPA), EC 3.6.1.67
   2-Amino-4-hydroxy-6-(erythro-1,2,3-trihydroxypropyl)dihydropteridine triphosphate + H2O => Dihydroneopterin monophosphate + H+ + Diphosphate  (cytosol)
   Genes: WP_066228406.1 or WP_066228842.1 or WP_066230972.1

44. Dihydroneopterin monophosphate dephosphorylase (DNMPPA), EC 3.6.1.-
   Dihydroneopterin monophosphate + H2O => Dihydroneopterin + Phosphate  (cytosol)
   Genes: WP_066228406.1 or WP_066228842.1 or WP_066233535.1

45. GTP diphosphokinase (GTPDPK), EC 2.7.6.5
   ATP + GTP => AMP + Guanosine 3'-diphosphate 5'-triphosphate + H+  (cytosol)
   Genes: WP_066227280.1 or yjbM

46. Guanosine 3'-diphosphate 5'-triphosphate 3'-diphosphatase (GDPTPDP), EC 3.1.7.2
   Guanosine 3'-diphosphate 5'-triphosphate + H2O => GTP + Diphosphate  (cytosol)

47. Hydroxyethylthiazole kinase (HETZK), EC 2.7.1.50
   4-Methyl-5-(2-hydroxyethyl)-thiazole + ATP => 4-Methyl-5-(2-phosphoethyl)-thiazole + ADP + H+  (cytosol)
   Genes: WP_066229489.1

48. Thiamine-phosphate diphosphorylase (TMPPP), EC 2.5.1.3
   2-Methyl-4-amino-5-hydroxymethylpyrimidine diphosphate + 4-Methyl-5-(2-phosphoethyl)-thiazole + H+ => Diphosphate + Thiamin monophosphate  (cytosol)
   Genes: WP_066229485.1 or WP_066229491.1

49. Thiamine-phosphate kinase (TMPK), EC 2.7.4.16
   ATP + Thiamin monophosphate => ADP + Thiamine diphosphate  (cytosol)

50. Acidphosphatase (THMDP), EC 3.1.3.2
   2 H2O + Thiamine diphosphate => H+ + 2 Phosphate + Thiamin  (cytosol)

51. Hydroxymethylpyrimidine kinase (ATP) (HMPK1), EC 2.7.1.49
   4-Amino-5-hydroxymethyl-2-methylpyrimidine + ATP => 4-Amino-2-methyl-5-phosphomethylpyrimidine + ADP + H+  (cytosol)
   Genes: WP_066229491.1 or pdxK

52. Phosphomethylpyrimidine kinase (PMPK), EC 2.7.4.7
   4-Amino-2-methyl-5-phosphomethylpyrimidine + ATP => 2-Methyl-4-amino-5-hydroxymethylpyrimidine diphosphate + ADP  (cytosol)
   Genes: WP_066229491.1 or pdxK

53. 2-Methyl-4-amino-5-hydroxymethylpyrimidine diphosphatase (2MAHMP)
   2-Methyl-4-amino-5-hydroxymethylpyrimidine diphosphate + H2O => 4-Amino-2-methyl-5-phosphomethylpyrimidine + H+ + Phosphate  (cytosol)
   Genes: WP_066229518.1

54. Isochorismate synthase (ICHORS), EC 5.4.4.2
   Chorismate <=> Isochorismate  (cytosol)
   Genes: WP_084347969.1

55. Isochorismatase (ICHORT), EC 3.3.2.1
   H2O + Isochorismate => 2,3-Dihydro-2,3-dihydroxybenzoate + Pyruvate  (cytosol)

56. 2,3-dihydro-2,3-dihydroxybenzoate dehydrogenase (DHBD), EC 1.3.1.28
   2,3-Dihydro-2,3-dihydroxybenzoate + NAD+ <=> 2,3-Dihydroxybenzoate + H+ + NADH  (cytosol)
   Genes: WP_066226381.1

57. 2,3-dihydroxybenzoate adenylate synthase (DHBS), EC 2.7.7.58
   2,3-Dihydroxybenzoate + ATP + H+ => (2,3-Dihydroxybenzoyl)adenylate + Diphosphate  (cytosol)

58. Enterochelin synthase (ENTCS)
   3 (2,3-Dihydroxybenzoyl)adenylate + 3 L-seryl-AMP => 6 AMP + Enterochelin + 9 H+  (cytosol)

59. 3-methyl-2-oxobutanoate hydroxymethyltransferase (MOHMT), EC 2.1.2.11
   3-Methyl-2-oxobutanoate + H2O + 5,10-Methylenetetrahydrofolate => 2-Dehydropantoate + 5,6,7,8-Tetrahydrofolate  (cytosol)
   Genes: panB

60. 2-dehydropantoate 2-reductase (DPR), EC 1.1.1.169
   2-Dehydropantoate + H+ + NADPH => NADP+ + (R)-Pantoate  (cytosol)
   Genes: ilvC or WP_066230034.1 or WP_066231867.1

61. NAD diphosphatase (NADDP), EC 3.6.1.9
   H2O + NAD+ => AMP + 2 H+ + NMN  (cytosol)
   Genes: WP_066227711.1

62. Nicotinamide-nucleotide adenylyltransferase (NMNAT), EC 2.7.7.18
   ATP + H+ + NMN => NAD+ + Diphosphate  (cytosol)
   Genes: WP_066227402.1

63. NAD kinase (NADK), EC 2.7.1.23
   ATP + NAD+ => ADP + H+ + NADP+  (cytosol)
   Genes: WP_066234227.1

64. NAD synthase (nh3) (NADS1), EC 6.3.1.5
   ATP + Deamino-NAD+ + Ammonium => AMP + H+ + NAD+ + Diphosphate  (cytosol)
   Genes: WP_066235690.1

65. Nicotinamidase (NNAM), EC 3.5.1.19
   H2O + Nicotinamide => Nicotinate + Ammonium  (cytosol)
   Genes: B5V89_RS12390

66. Phosphopantothenoylcysteine decarboxylase (PPCDC), EC 4.1.1.36
   N-((R)-4-Phosphopantothenoyl)-L-cysteine + H+ => CO2 + Pantetheine 4'-phosphate  (cytosol)
   Genes: WP_066230184.1

67. Pantetheine-phosphate adenylyltransferase (PTPATi), EC 2.7.7.3
   ATP + H+ + Pantetheine 4'-phosphate => Dephospho-CoA + Diphosphate  (cytosol)
   Genes: coaD

68. Dephospho-CoA kinase (DPCOAK), EC 2.7.1.24
   ATP + Dephospho-CoA => ADP + CoA + H+  (cytosol)
   Genes: WP_066226990.1

69. (L-seryl)adenylate synthase (SERASr)
   ATP + H+ + L-Serine <=> Diphosphate + L-seryl-AMP  (cytosol)
   Genes: WP_066229622.1

70. O-succinylbenzoate-CoA synthase (SUCBZS), EC 4.2.1.113
   2-Succinyl-6-hydroxy-2,4-cyclohexadiene-1-carboxylate => H2O + O-Succinylbenzoate  (cytosol)
   Genes: WP_066235857.1

71. O-succinylbenzoate-CoA ligase (SUCBZL), EC 6.2.1.26
   ATP + CoA + O-Succinylbenzoate => AMP + Diphosphate + O-Succinylbenzoyl-CoA  (cytosol)
   Genes: WP_066235856.1

72. Naphthoate synthase (NPHS), EC 4.1.3.36
   O-Succinylbenzoyl-CoA => CoA + 1,4-Dihydroxy-2-naphthoate  (cytosol)
   Genes: menB

73. Coproporphyrinogen oxidase (O2 required) (CPPPGO), EC 1.3.3.3
   Coproporphyrinogen III + 2 H+ + O2 => 2 CO2 + 2 H2O + Protoporphyrinogen IX  (cytosol)
   Genes: WP_084347341.1

74. Protoporphyrinogen oxidase (aerobic) (PPPGO), EC 1.3.3.4
   1.5 O2 + Protoporphyrinogen IX => 3 H2O + Protoporphyrin  (cytosol)
   Genes: WP_066233948.1 or prmC

75. Ferrochelatase (FCLT), EC 4.99.1.1
   Fe2+ + Protoporphyrin => 2 H+ + Protoheme  (cytosol)

76. Glutamate-1-semialdehyde aminotransferase (G1SAT), EC 5.4.3.8
   L-Glutamate 1-semialdehyde <=> 5-Amino-4-oxopentanoate  (cytosol)
   Genes: WP_066226461.1 or hemL

77. Porphobilinogen synthase (PPBNGS), EC 4.2.1.24
   2 5-Amino-4-oxopentanoate => H+ + 2 H2O + Porphobilinogen  (cytosol)
   Genes: WP_066227164.1

78. Hydroxymethylbilane synthase (HMBS), EC 4.3.1.8
   H2O + 4 Porphobilinogen => Hydroxymethylbilane + 4 Ammonium  (cytosol)
   Genes: WP_066227159.1

79. Uroporphyrinogen-III synthase (UPP3S), EC 4.2.1.75
   Hydroxymethylbilane => H2O + Uroporphyrinogen III  (cytosol)
   Genes: WP_066227162.1

80. Uroporphyrinogen decarboxylase (uroporphyrinogen III) (UPPDC1), EC 4.1.1.37
   4 H+ + Uroporphyrinogen III => 4 CO2 + Coproporphyrinogen III  (cytosol)
   Genes: WP_066233943.1

81. Glutamyl-tRNA reductase (GLUTRR), EC 1.2.1.70
   L-Glutamyl-tRNA(Glu) + H+ + NADPH => L-Glutamate 1-semialdehyde + NADP+ + TRNA (Glu)  (cytosol)
   Genes: WP_066227153.1

82. Glutamyl-tRNA synthetase (GLUTRS), EC 6.1.1.24
   ATP + L-Glutamate + TRNA (Glu) => AMP + L-Glutamyl-tRNA(Glu) + Diphosphate  (cytosol)
   Genes: WP_066226627.1 or WP_066229953.1

83. Hypothetical enyme (HYPOE), EC 3.1.3.74
   H2O + Pyridoxamine 5'-phosphate => Phosphate + Pyridoxamine  (cytosol)
   Genes: WP_066231048.1

84. Pyridoxamine kinase (PYDAMK), EC 2.7.1.35
   ATP + Pyridoxamine => ADP + H+ + Pyridoxamine 5'-phosphate  (cytosol)

85. Pyridoxine 5-phosphate phosphatase (PDXPP), EC 3.1.3.74
   H2O + Pyridoxine 5'-phosphate => Phosphate + Pyridoxine  (cytosol)
   Genes: WP_066228906.1 or WP_066231048.1 or B5V89_RS10135

86. Pyridoxine kinase (PYDXNK), EC 2.7.1.35
   ATP + Pyridoxine => ADP + H+ + Pyridoxine 5'-phosphate  (cytosol)

87. Pyridoxal kinase (PYDXK), EC 2.7.1.35
   ATP + Pyridoxal => ADP + H+ + Pyridoxal 5'-phosphate  (cytosol)

88. Pyridoxal 5-phosphate phosphatase (PYDXPP), EC 3.1.3.74
   H2O + Pyridoxal 5'-phosphate => Phosphate + Pyridoxal  (cytosol)
   Genes: WP_066228906.1 or WP_066229518.1 or WP_066230506.1 or WP_066231048.1 or B5V89_RS10135